Coenzyme A biosynthesis in Alishewanella jeotgali KCTC 22429

Class: Cofactor biosynthesis. Proteins placed by automatic annotation (unreviewed entries).

Sub-pathway: CoA from (R)-pantothenate
Step 1 of 5: pantothenate kinase (EC 2.7.1.33). Genes: coaX (AJE_10133, H3ZF87)
  (R)-pantothenate + ATP = (R)-4'-phosphopantothenate + ADP + H(+) [RHEA:16373]
Step 3 of 5: phosphopantothenoylcysteine decarboxylase (EC 4.1.1.36); phosphopantothenate--cysteine ligase (CTP) (EC 6.3.2.5). Genes: coaBC (AJE_06491, H3ZD80)
  N-[(R)-4-phosphopantothenoyl]-L-cysteine + H(+) = (R)-4'-phosphopantetheine + CO2 [RHEA:16793]
  (R)-4'-phosphopantothenate + L-cysteine + CTP = N-[(R)-4-phosphopantothenoyl]-L-cysteine + CMP + diphosphate + H(+) [RHEA:19397]
Step 4 of 5: pantetheine-phosphate adenylyltransferase (EC 2.7.7.3). Genes: coaD (AJE_06046, H3ZCY6)
  (R)-4'-phosphopantetheine + ATP + H(+) = 3'-dephospho-CoA + diphosphate [RHEA:19801]
Step 5 of 5: dephospho-CoA kinase (EC 2.7.1.24). Genes: coaE (AJE_06941, H3ZDG3)
  3'-dephospho-CoA + ATP = ADP + CoA + H(+) [RHEA:18245]
